Multi-process regulation > RAM (Regulation of Ace2 and Morphogenesis) signalling > scaffold component (FRY)
Asparagus officinalis, MapMan bin assignment (PLAZA 5.0)

Identifier: 27.12.5
Parent bin: Multi-process regulation > RAM (Regulation of Ace2 and Morphogenesis) signalling

Genes assigned to this bin (1):
- evm.TU.AsparagusV1_Unassigned.720.V1.1
